L-lysine degradation via saccharopine pathway in Sulfitobacter noctilucicola

Class: Amino-acid degradation. Proteins placed by automatic annotation (unreviewed entries).

Sub-pathway: glutaryl-CoA from L-lysine
Step 6 of 6: dihydrolipoyllysine-residue succinyltransferase (EC 2.3.1.61). Genes: GGR93_002614 (A0A7W6M9P3)
  N(6)-[(R)-dihydrolipoyl]-L-lysyl-[protein] + succinyl-CoA = N(6)-[(R)-S(8)-succinyldihydrolipoyl]-L-lysyl-[protein] + CoA [RHEA:15213]
